Organism: Chenopodium quinoa
Source: MapMan bin assignment (PLAZA 5.0)

Genes assigned to this bin (2):
- AUR62036615
- AUR62039499

MapMan bin: Protein translocation > peroxisome > importomer translocation system > receptor monoubiquitination system > ubiquitin conjugating component Pex4
Identifier: 23.4.1.3.1
Parent bin: Protein translocation > peroxisome > importomer translocation system > receptor monoubiquitination system
